Adenosylcobalamin biosynthesis in Mesorhizobium atlanticum

Class: Cofactor biosynthesis. Proteins placed by automatic annotation (unreviewed entries).

Sub-pathway: cob(II)yrinate a,c-diamide from precorrin-2 (aerobic route)
Step 9 of 10: hydrogenobyrinic acid a,c-diamide synthase (glutamine-hydrolyzing) (EC 6.3.5.9). Genes: cobB (DPM35_11115, A0A330GSE1)
  hydrogenobyrinate + 2 L-glutamine + 2 ATP + 2 H2O = hydrogenobyrinate a,c-diamide + 2 L-glutamate + 2 ADP + 2 phosphate + 2 H(+) [RHEA:12544]

Sub-pathway: adenosylcobalamin from cob(II)yrinate a,c-diamide
Step 2 of 7: corrinoid adenosyltransferase (EC 2.5.1.17). Genes: DPM35_22665 (A0A330GL44)
  2 cob(II)yrinate a,c diamide + reduced [electron-transfer flavoprotein] + 2 ATP = 2 adenosylcob(III)yrinate a,c-diamide + 2 triphosphate + oxidized [electron-transfer flavoprotein] + 3 H(+) [RHEA:11528]
  2 cob(II)alamin + reduced [electron-transfer flavoprotein] + 2 ATP = 2 adenosylcob(III)alamin + 2 triphosphate + oxidized [electron-transfer flavoprotein] + 3 H(+) [RHEA:28671]
Step 2 of 7: corrinoid adenosyltransferase (EC 2.5.1.17). Genes: cobO (DPM35_11385, A0A330GXR2)
  2 cob(II)alamin + reduced [electron-transfer flavoprotein] + 2 ATP = 2 adenosylcob(III)alamin + 2 triphosphate + oxidized [electron-transfer flavoprotein] + 3 H(+) [RHEA:28671]
  2 cob(II)yrinate a,c diamide + reduced [electron-transfer flavoprotein] + 2 ATP = 2 adenosylcob(III)yrinate a,c-diamide + 2 triphosphate + oxidized [electron-transfer flavoprotein] + 3 H(+) [RHEA:11528]
Step 5 of 7: adenosylcobinamide-phosphate guanylyltransferase (EC 2.7.7.62); adenosylcobinamide kinase (EC 2.7.1.156). Genes: DPM35_11380 (A0A330GSJ7)
  adenosylcob(III)inamide phosphate + GTP + H(+) = adenosylcob(III)inamide-GDP + diphosphate [RHEA:22712]
  adenosylcob(III)inamide + ATP = adenosylcob(III)inamide phosphate + ADP + H(+) [RHEA:15769]
  adenosylcob(III)inamide + GTP = adenosylcob(III)inamide phosphate + GDP + H(+) [RHEA:15765]
Step 7 of 7: adenosylcobinamide-GDP ribazoletransferase (EC 2.7.8.26). Genes: cobS (DPM35_11110, A0A330GSV9)
  alpha-ribazole + adenosylcob(III)inamide-GDP = adenosylcob(III)alamin + GMP + H(+) [RHEA:16049]
  alpha-ribazole 5'-phosphate + adenosylcob(III)inamide-GDP = adenosylcob(III)alamin 5'-phosphate + GMP + H(+) [RHEA:23560]

Not placed at a step:
Member: threonine-phosphate decarboxylase (EC 4.1.1.81). Genes: DPM35_11395 (A0A330GSJ1)
  O-phospho-L-threonine + H(+) = (R)-1-aminopropan-2-yl phosphate + CO2 [RHEA:11492]
Other members. Genes: DPM35_11155 (A0A330GST7), cobD (DPM35_11390, A0A330GT14), DPM35_11150 (A0A330GT96), cobQ (DPM35_11795, A0A330GTI3), DPM35_11140 (A0A330GTX5), DPM35_11135 (A0A330GUD2), DPM35_11145 (A0A330GWW0), cobM (DPM35_11125, A0A330H2T3)
